Clusters of the STRING functional association network
Organism: Cricetulus griseus
Each line gives the genes, then the name.

I79_005694, I79_010985, I79_012267, I79_012910, Lrp10, I79_014376, Emilin3, Rtl9, Znf558, Mcam, I79_023491, I79_025163 -> Mostly uncharacterized, incl. Schwannomin interacting protein 1, and G-protein coupled receptor 158/179
I79_010985, I79_012267, Lrp10, Rtl9, I79_025163 -> Mixed, incl. Retrotransposon Gag-like protein 9, and Pteridine metabolic process
I79_009790, I79_015045, Znf428, Ccnb1ip1, I79_018129 -> Proto-oncogene Mas, and Chiasma assembly
I79_000262, Iqsec1, Ttc22, I79_002022, Ccdc137, I79_002586, Tcp11l1, Pxdc1, I79_003340, I79_004801, I79_004809, Ptpn4, Ccdc122, Tspear, I79_007033, Gprc5a, I79_009646, Hdhd3, Tmem263, Prdm4, I79_012637, Fam184b, Mea1, Klhdc3, I79_013937, Sostdc1, I79_015653, I79_017444, Spty2d1, I79_018406, I79_019135, I79_019641, I79_019855, H671_3g9506, I79_020973, I79_021668, I79_022335, H671_2g4697, I79_022794, I79_022951, I79_022952, I79_025119, I79_025439, I79_025948 -> Mostly uncharacterized, incl. Negative regulation of protein tyrosine kinase activity, and T-complex 11
Ttc22, I79_002022, Ccdc137, I79_002586, Pxdc1, I79_003340, Ptpn4, Ccdc122, Tspear, I79_007033, Gprc5a, I79_009646, Hdhd3, I79_012637, Fam184b, I79_013937, Sostdc1, Spty2d1, I79_019855, I79_020973, I79_021668, I79_022335, H671_2g4697, I79_022794, I79_022951, I79_022952, I79_025119, I79_025948 -> Mostly uncharacterized, incl. SH3-binding 5, and PTPN3/4, FERM domain C-lobe
Ttc22, I79_002022, I79_002586, Pxdc1, I79_003340, Ptpn4, Tspear, I79_007033, Gprc5a, I79_009646, Hdhd3, I79_012637, Fam184b, I79_013937, Spty2d1, I79_020973, I79_021668, I79_022794, I79_022952, I79_025119 -> Mixed, incl. PTPN3/4, FERM domain C-lobe, and BTB/POZ domain-containing protein 16
Pxdc1, I79_003340, Tspear, Hdhd3, I79_012637, Fam184b, I79_013937, Spty2d1, I79_020973, I79_022794, I79_022952, I79_025119 -> Mixed, incl. BTB/POZ domain-containing protein 16, and Lipase-like
Tspear, I79_012637, Fam184b, Spty2d1, I79_022952 -> Mixed, incl. Protein FAM184A/B, N-terminal, and RNA polymerase I core binding
Pxdc1, I79_003340, Hdhd3, I79_013937, I79_022794 -> Mixed, incl. Lipase-like, and FAM177 family
Ttc22, I79_002022, I79_002586, I79_007033, Gprc5a -> Beta-casein-like, and PTPN3/4, FERM domain C-lobe
Sostdc1, I79_019855, I79_022335, H671_2g4697, I79_022951 -> SH3-binding 5, and DAN domain
I79_000262, Iqsec1, Tcp11l1, I79_004801, I79_004809, Tmem263, Prdm4, Mea1, Klhdc3, I79_015653, I79_017444, I79_018406, I79_019135, I79_019641, H671_3g9506, I79_025439 -> Mixed, incl. T-complex 11, and Glycosyl transferase family 54
I79_000262, Tcp11l1, Mea1, Klhdc3, I79_015653 -> T-complex 11, and FAM92 protein
Iqsec1, I79_004809, I79_018406, I79_019135, I79_019641, H671_3g9506, I79_025439 -> Mixed, incl. TLD, and TMCO5 family
Dnajc3, I79_001891, Txndc11, P4hb, Ankrd45, I79_003765, Uggt1, Edem1, Calr3, Manf, Dnajc10, Edem3, Pdia6, Mydgf, Calr, Txndc5, I79_009504, I79_011061, Canx, Hsp90b1, Tap1, Ero1b, Dnajb11, Ganab, Txndc16, CgPICR_020486, Mogs, HSPA5, Hyou1, I79_020664, Creld2, Pdia4 -> Mixed, incl. Endoplasmic reticulum chaperone complex, and Calnexin/calreticulin cycle
Disp1, I79_000393, Gpr180, Paxbp1, I79_000817, I79_000818, Tbc1d14, Comtd1, Rnf222, Coprs, Cdan1, I79_003788, Ptchd1, Podxl2, I79_006991, I79_007369, Znf691, Znf804b, Dus2, CUNH1orf87, Sez6l, Srrd, Galnt18, I79_016206, Ptchd4, Tmc4, I79_018064, I79_018746, Dnpep, Tapt1, I79_019616, I79_019900, Disp2, Tpst1, CgPICR_017378, Tmc7, I79_023841, I79_024287 -> Mixed, incl. Sterol-sensing domain, and Intron Large complex component GCFC2-like
Disp1, I79_000393, Gpr180, Paxbp1, I79_000817, I79_000818, Tbc1d14, Comtd1, Coprs, Ptchd1, I79_006991, Dus2, I79_016206, Ptchd4, Tmc4, I79_018064, Tapt1, Disp2, Tmc7, I79_024287 -> Mixed, incl. Sterol-sensing domain, and Intron Large complex component GCFC2-like
Paxbp1, I79_000817, I79_000818, Comtd1, Coprs, I79_006991, Dus2, Tmc4, Disp2, Tmc7 -> Mixed, incl. Intron Large complex component GCFC2-like, and TMC domain
Comtd1, Coprs, Dus2, Tmc4, Disp2 -> Mixed, incl. Methyltransferase domain, and Histone H4-R3 methylation
Dnajc3, I79_001891, Txndc11, P4hb, Ankrd45, I79_003765, Uggt1, Edem1, Calr3, Dnajc10, Edem3, Pdia6, Calr, Txndc5, Canx, Hsp90b1, Tap1, Ero1b, Dnajb11, Ganab, CgPICR_020486, Mogs, HSPA5, Hyou1, Pdia4 -> Mixed, incl. Calnexin/calreticulin cycle, and Protein folding in endoplasmic reticulum
Disp1, I79_000393, Gpr180, Ptchd1, I79_016206, Ptchd4, I79_024287 -> Protein patched/dispatched, and Intimal thickness related receptor, IRP
Dnajc3, I79_001891, P4hb, Ankrd45, Uggt1, Calr3, Dnajc10, Pdia6, Txndc5, Canx, Hsp90b1, Ero1b, Dnajb11, Ganab, Mogs, HSPA5, Hyou1, Pdia4 -> Mixed, incl. Endoplasmic reticulum chaperone complex, and Calreticulin family
Rnf222, Cdan1, I79_003788, Podxl2, I79_007369, Znf691, Znf804b, Sez6l, Srrd, Galnt18, I79_018746, Dnpep, I79_019616, I79_019900, Tpst1, CgPICR_017378, I79_023841 -> Mostly uncharacterized, incl. Codanin-1, and Peptidyl-tyrosine sulfation
Cdan1, I79_003788, Podxl2, Znf804b, I79_018746, Tpst1 -> Mixed, incl. Codanin-1, and Peptidyl-tyrosine sulfation
Dnajc3, I79_001891, Ankrd45, Calr3, Dnajc10, Pdia6, Hsp90b1, Dnajb11, HSPA5, Hyou1, Pdia4 -> Mixed, incl. Endoplasmic reticulum chaperone complex, and Nitration
I79_007369, Sez6l, Srrd, Galnt18, Dnpep, I79_019616 -> Mixed, incl. Regulation of heme biosynthetic process, and Synapse maturation
Klf6, Klhdc4, Hunk, Urb1, I79_000811, Cryzl1, Akap12, C8H12orf4, Rtn4ip1, I79_002988, Rnf220, Eri3, Phlda3, Armc6, Ppp1r21, Dppa4, Ivns1abp, I79_009296, Tmem242, Serac1, Cobl, Vwa8, Antxr1, I79_013001, I79_013479, I79_015243, I79_015280, I79_015286, Zmat3, Antxr2, Ikbip, I79_018310, Zc4h2, Aen, Tmem106c, Serpinb10, Tbck, Zadh2 -> Mostly uncharacterized, incl. Noradrenergic neuron development, and TP53 regulates transcription of several additional cell death genes whose specific roles in p53-dependent apoptosis remain uncertain
Klf6, Hunk, Urb1, I79_000811, Cryzl1, C8H12orf4, Rtn4ip1, I79_002988, Rnf220, Eri3, Phlda3, Ppp1r21, Ivns1abp, I79_009296, Tmem242, Serac1, Vwa8, I79_015286, Zmat3, Ikbip, I79_018310, Zc4h2, Aen, Tmem106c, Serpinb10, Tbck -> Mostly uncharacterized, incl. Noradrenergic neuron development, and Polyketide synthase, enoylreductase domain
Klf6, Rtn4ip1, I79_002988, Rnf220, Eri3, Phlda3, Ivns1abp, I79_009296, Vwa8, Zmat3, Ikbip, Zc4h2, Aen, Serpinb10 -> Mixed, incl. Noradrenergic neuron development, and Exonuclease, RNase T/DNA polymerase III
Calr3, Hsp90b1, HSPA5, Hyou1, Pdia4 -> Endoplasmic reticulum chaperone complex, and Nitration
I79_002988, Rnf220, Eri3, I79_009296, Zc4h2 -> Noradrenergic neuron development, and ERI-1-like, DEDDh 3-5 exonuclease domain
Rtn4ip1, Phlda3, Ivns1abp, Vwa8, Zmat3, Aen, Serpinb10 -> Mixed, incl. PHLDA family, and ATPase, dynein-related, AAA domain
Hunk, Urb1, I79_000811, Cryzl1, C8H12orf4, Ppp1r21, Tmem242, Serac1, I79_015286, I79_018310, Tmem106c, Tbck -> Mostly uncharacterized, incl. Galactose binding lectin domain, and Phosphatidylglycerol acyl-chain remodeling
Hunk, Urb1, I79_000811, Tmem242, Serac1, I79_015286, I79_018310 -> Mixed, incl. Galactose binding lectin domain, and Phosphatidylglycerol acyl-chain remodeling
Cryzl1, C8H12orf4, Ppp1r21, Tmem106c, Tbck -> Mixed, incl. Transmembrane protein 106, and Polyketide synthase, enoylreductase domain
Klhdc4, Akap12, Armc6, Dppa4, Cobl, Antxr1, I79_013001, I79_013479, I79_015280, Antxr2, Zadh2 -> Mixed, incl. Anthrax toxin receptor, C-terminal, and Protein cordon-bleu-like
Klhdc4, Armc6, I79_013001, I79_013479, I79_015280, Zadh2 -> Mixed, incl. Kelch repeat type 2, and 13-prostaglandin reductase activity
Akap12, Dppa4, Cobl, Antxr1, Antxr2 -> Anthrax toxin receptor, C-terminal, and Protein cordon-bleu-like
Larp4b, I79_001043, I79_001405, Efcab14, Serpinc1, Lgals3bp, Zc3h12d, Lgals3, CgPICR_009178, Tp53inp2, Helz, Zc3h12a, I79_010042, Tp53inp1, Aven, I79_010640, I79_011558, Rnase13, Larp4, Tnfrsf12a, Lgals1, Pdcd4, Ccdc142, I79_020843, Reck, Emp3, Paip2b, Zc3h12b, Api5, Tspyl2, I79_024210, I79_025122 -> Mostly uncharacterized, incl. Disaccharide binding, and Rege-1, UBA-like domain
Larp4b, Efcab14, Serpinc1, Zc3h12d, CgPICR_009178, Tp53inp2, Helz, Zc3h12a, I79_010042, Tp53inp1, Aven, I79_010640, I79_011558, Rnase13, Larp4, Paip2b, Zc3h12b, Api5, Tspyl2, I79_024210, I79_025122 -> Mixed, incl. Rege-1, UBA-like domain, and La-type HTH domain
